A KEGG organism pathway
Organism: Pseudodesulfovibrio cashew (Prokaryotes > Bacteria > Thermodesulfobacteriota > Pseudodesulfovibrio)
Projected from a reference pathway through KEGG orthologs, so not all of it need apply to this organism.

Reaction sequence 1:
1. Starch => D-Glucose 1-phosphate. Starch + Orthophosphate <=> Amylose + D-Glucose 1-phosphate (R02111, EC 2.4.1.1). Catalysed by glycogen phosphorylase/synthase: glgP (GM415_16205).
2. D-Glucose 1-phosphate <=> D-Glucose 6-phosphate (R08639, EC 5.4.2.2). Catalysed by phosphoglucomutase: GM415_01220; phosphomannomutase / phosphoglucomutase: GM415_06380.

Further reactions:
* D-Glucose 1-phosphate => UDP-glucose. UTP + D-Glucose 1-phosphate <=> Diphosphate + UDP-glucose (R00289, EC 2.7.7.9). Catalysed by UTP--glucose-1-phosphate uridylyltransferase: galU (GM415_11325).
* UDP-glucose => Amylose. UDP-glucose + Amylose <=> UDP + Amylose (R00292, EC 2.4.1.11). Catalysed by glycogen phosphorylase/synthase: glgP.
* D-Glucose => D-Glucose 6-phosphate. ATP + D-Glucose <=> ADP + D-Glucose 6-phosphate (R00299, EC 2.7.1.2). Catalysed by glucokinase: GM415_13405.
* D-Glucose 6-phosphate <=> D-Fructose 6-phosphate (R00771, EC 5.3.1.9). Catalysed by glucose-6-phosphate isomerase: GM415_07470.
* UDP-glucose + D-Glucose 6-phosphate => alpha,alpha'-Trehalose 6-phosphate. UDP-glucose + alpha-D-Glucose 6-phosphate <=> UDP + alpha,alpha'-Trehalose 6-phosphate (R02737, EC 2.4.1.15). Catalysed by trehalose 6-phosphate synthase: GM415_02045.
* Starch <=> Dextrin + Maltose (R02112, EC 3.2.1.1). Catalysed by alpha-amylase: GM415_16200.
* Maltodextrin => Maltose. Maltodextrin + H2O <=> Maltose (R11262, EC 3.2.1.1). Catalysed by alpha-amylase: GM415_16200.
* D-Fructose => D-Fructose 6-phosphate. ATP + D-Fructose <=> ADP + D-Fructose 6-phosphate (R00760, EC 2.7.1.4). Catalysed by fructokinase: GM415_06190.

The pathway described above: Starch and sucrose metabolism - Pseudodesulfovibrio cashew
KEGG pathway psel00500
Class: Metabolism > Carbohydrate metabolism
